# RNA biosynthesis > RNA polymerase II-dependent transcription > transcription initiation > TFIIa basal transcription factor heterodimer > small subunit

Organism: Selaginella moellendorffii
Source: MapMan bin assignment (PLAZA 5.0)

Genes assigned to this bin (1):
- SMO169G0007

Identifier: 15.3.3.1.2
Parent bin: RNA biosynthesis > RNA polymerase II-dependent transcription > transcription initiation > TFIIa basal transcription factor heterodimer
